L-lysine biosynthesis via DAP pathway in Poritiphilus flavus

Class: Amino-acid biosynthesis. Proteins placed by automatic annotation (unreviewed entries).

Sub-pathway: (S)-tetrahydrodipicolinate from L-aspartate
Step 1 of 4: aspartate kinase (EC 2.7.2.4). Genes: GTQ38_01575 (A0A6L9E7T9)
  L-aspartate + ATP = 4-phospho-L-aspartate + ADP [RHEA:23776]
Step 1 of 4: aspartate kinase (EC 2.7.2.4); homoserine dehydrogenase (EC 1.1.1.3). Genes: thrA (GTQ38_18175, A0A6L9EGX3)
  L-aspartate + ATP = 4-phospho-L-aspartate + ADP [RHEA:23776]
  L-homoserine + NAD(+) = L-aspartate 4-semialdehyde + NADH + H(+) [RHEA:15757]
  L-homoserine + NADP(+) = L-aspartate 4-semialdehyde + NADPH + H(+) [RHEA:15761]
Step 1 of 4: aspartate kinase (EC 2.7.2.4); homoserine dehydrogenase (EC 1.1.1.3). Genes: thrA (GTQ38_08900, A0A6L9EBJ1)
  L-aspartate + ATP = 4-phospho-L-aspartate + ADP [RHEA:23776]
  L-homoserine + NADP(+) = L-aspartate 4-semialdehyde + NADPH + H(+) [RHEA:15761]
  L-homoserine + NAD(+) = L-aspartate 4-semialdehyde + NADH + H(+) [RHEA:15757]
Step 2 of 4: aspartate-semialdehyde dehydrogenase (EC 1.2.1.11). Genes: asd (GTQ38_10535, A0A6L9EDK4)
  L-aspartate 4-semialdehyde + phosphate + NADP(+) = 4-phospho-L-aspartate + NADPH + H(+) [RHEA:24284]
Step 3 of 4: 4-hydroxy-tetrahydrodipicolinate synthase (EC 4.3.3.7). Genes: dapA (GTQ38_15315, A0A6L9EFC3)
  L-aspartate 4-semialdehyde + pyruvate = (2S,4S)-4-hydroxy-2,3,4,5-tetrahydrodipicolinate + H2O + H(+) [RHEA:34171]
Step 4 of 4: 4-hydroxy-tetrahydrodipicolinate reductase (EC 1.17.1.8). Genes: dapB (GTQ38_05280, A0A6L9EA10)
  (S)-2,3,4,5-tetrahydrodipicolinate + NAD(+) + H2O = (2S,4S)-4-hydroxy-2,3,4,5-tetrahydrodipicolinate + NADH + H(+) [RHEA:35323]
  (S)-2,3,4,5-tetrahydrodipicolinate + NADP(+) + H2O = (2S,4S)-4-hydroxy-2,3,4,5-tetrahydrodipicolinate + NADPH + H(+) [RHEA:35331]

Sub-pathway: DL-2,6-diaminopimelate from LL-2,6-diaminopimelate
Step 1 of 1: diaminopimelate epimerase (EC 5.1.1.7). Genes: dapF (GTQ38_15195, A0A6L9EF33)
  (2S,6S)-2,6-diaminopimelate = meso-2,6-diaminopimelate [RHEA:15393]

Sub-pathway: L-lysine from DL-2,6-diaminopimelate
Step 1 of 1: diaminopimelate decarboxylase (EC 4.1.1.20). Genes: lysA (GTQ38_04520, A0A6L9E9L1)
  meso-2,6-diaminopimelate + H(+) = L-lysine + CO2 [RHEA:15101]
